Organism: Brachypodium stacei
Source: PlantRegMap
Method: promoter motif matches that lie in conserved elements or pass the FunTFBS conservation filter

Targets with a functional binding site (FunTFBS) (16):
Brast01G052100 Brast01G085500 Brast02G004300 Brast02G147000 Brast02G181800 Brast02G339800 Brast04G132100 Brast05G239800 Brast06G127000 Brast07G179900 Brast07G196700 Brast08G135000 Brast08G135700 Brast09G198700 Brast09G223100 Brast10G084600

Targets with a motif in a conserved element (90):
Brast01G057800, Brast01G070700, Brast01G086500, Brast01G134300, Brast01G153000, Brast01G154000, Brast01G169000, Brast01G177200, Brast01G201000, Brast01G228600, Brast01G251300, Brast01G310300, Brast01G329200, Brast01G394700, Brast01G398600, Brast02G036900, Brast02G039400, Brast02G071500, Brast02G080900, Brast02G100100, Brast02G101400, Brast02G114800, Brast02G120000, Brast02G121300, Brast02G128000,
Brast02G132400, Brast02G150400, Brast02G200200, Brast02G200400, Brast02G229300, Brast02G242900, Brast02G259100, Brast02G310600, Brast02G327000, Brast02G361000, Brast03G156400, Brast03G200400, Brast03G204100, Brast03G227500, Brast03G244000, Brast03G250100, Brast04G012500, Brast04G027500, Brast04G029700, Brast04G029900, Brast04G037500, Brast04G081600, Brast04G082600, Brast04G086200, Brast04G087200,
Brast04G087300, Brast04G089900, Brast04G106400, Brast04G117000, Brast04G135200, Brast04G150200, Brast04G189400, Brast04G203800, Brast04G274300, Brast05G092900, Brast05G113700, Brast05G146900, Brast05G211800, Brast05G214900, Brast05G244500, Brast05G273600, Brast06G089200, Brast06G136000, Brast06G190700, Brast06G223900, Brast07G071000, Brast07G081800, Brast07G102700, Brast07G105900, Brast07G118000,
Brast07G168500, Brast07G232700, Brast08G018600, Brast08G056800, Brast08G068800, Brast08G093300, Brast08G195400, Brast08G208900, Brast08G230800, Brast09G093900, Brast09G144500, Brast09G201500, Brast09G218900, Brast10G070000, Brast10G199600

Regulon: Brast03G129400 targets
